IMP biosynthesis via de novo pathway in Shewanella mangrovi

Class: Purine metabolism. Proteins placed by automatic annotation (unreviewed entries).

Sub-pathway: IMP from 5-formamido-1-(5-phospho-D-ribosyl)imidazole-4-carboxamide
Step 1 of 1: IMP cyclohydrolase (EC 3.5.4.10); phosphoribosylaminoimidazolecarboxamide formyltransferase (EC 2.1.2.3). Genes: purH (HR45_17605, A0A094JUP0)
  IMP + H2O = 5-formamido-1-(5-phospho-D-ribosyl)imidazole-4-carboxamide [RHEA:18445]
  (6R)-10-formyltetrahydrofolate + 5-amino-1-(5-phospho-beta-D-ribosyl)imidazole-4-carboxamide = 5-formamido-1-(5-phospho-D-ribosyl)imidazole-4-carboxamide + (6S)-5,6,7,8-tetrahydrofolate [RHEA:22192]

Sub-pathway: N(1)-(5-phospho-D-ribosyl)glycinamide from 5-phospho-alpha-D-ribose 1-diphosphate
Step 1 of 2: amidophosphoribosyltransferase (EC 2.4.2.14). Genes: purF (HR45_14935, A0A094JBX2)
  5-phospho-beta-D-ribosylamine + L-glutamate + diphosphate = 5-phospho-alpha-D-ribose 1-diphosphate + L-glutamine + H2O [RHEA:14905]
Step 2 of 2: phosphoribosylamine--glycine ligase (EC 6.3.4.13). Genes: purD (HR45_17600, A0A094J8E3)
  5-phospho-beta-D-ribosylamine + glycine + ATP = N(1)-(5-phospho-beta-D-ribosyl)glycinamide + ADP + phosphate + H(+) [RHEA:17453]

Sub-pathway: N(2)-formyl-N(1)-(5-phospho-D-ribosyl)glycinamide from N(1)-(5-phospho-D-ribosyl)glycinamide (10-formyl THF route)
Step 1 of 1: phosphoribosylglycinamide formyltransferase 1 (EC 2.1.2.2). Genes: purN (HR45_04270, A0A094K1U7)
  N(1)-(5-phospho-beta-D-ribosyl)glycinamide + (6R)-10-formyltetrahydrofolate = N(2)-formyl-N(1)-(5-phospho-beta-D-ribosyl)glycinamide + (6S)-5,6,7,8-tetrahydrofolate + H(+) [RHEA:15053]

Sub-pathway: N(2)-formyl-N(1)-(5-phospho-D-ribosyl)glycinamide from N(1)-(5-phospho-D-ribosyl)glycinamide (formate route)
Step 1 of 1: phosphoribosylglycinamide formyltransferase 2 (EC 6.3.1.21). Genes: purT (HR45_12880, A0A094JFY7)
  N(1)-(5-phospho-beta-D-ribosyl)glycinamide + formate + ATP = N(2)-formyl-N(1)-(5-phospho-beta-D-ribosyl)glycinamide + ADP + phosphate + H(+) [RHEA:24829]

Sub-pathway: 5-amino-1-(5-phospho-D-ribosyl)imidazole from N(2)-formyl-N(1)-(5-phospho-D-ribosyl)glycinamide
Step 1 of 2: phosphoribosylformylglycinamidine synthase (EC 6.3.5.3). Genes: purL (HR45_06385, A0A094LSF7)
  N(2)-formyl-N(1)-(5-phospho-beta-D-ribosyl)glycinamide + L-glutamine + ATP + H2O = 2-formamido-N(1)-(5-O-phospho-beta-D-ribosyl)acetamidine + L-glutamate + ADP + phosphate + H(+) [RHEA:17129]
Step 2 of 2: phosphoribosylformylglycinamidine cyclo-ligase (EC 6.3.3.1). Genes: purM (HR45_04265, A0A094JFB5)
  2-formamido-N(1)-(5-O-phospho-beta-D-ribosyl)acetamidine + ATP = 5-amino-1-(5-phospho-beta-D-ribosyl)imidazole + ADP + phosphate + H(+) [RHEA:23032]

Sub-pathway: 5-amino-1-(5-phospho-D-ribosyl)imidazole-4-carboxylate from 5-amino-1-(5-phospho-D-ribosyl)imidazole (N5-CAIR route)
Step 1 of 2: 5-(carboxyamino)imidazole ribonucleotide synthase (EC 6.3.4.18). Genes: purK (HR45_06910, A0A094JE63)
  5-amino-1-(5-phospho-beta-D-ribosyl)imidazole + hydrogencarbonate + ATP = 5-carboxyamino-1-(5-phospho-D-ribosyl)imidazole + ADP + phosphate + 2 H(+) [RHEA:19317]
Step 2 of 2: 5-(carboxyamino)imidazole ribonucleotide mutase (EC 5.4.99.18). Genes: purE (HR45_06905, A0A094JJJ5)
  5-carboxyamino-1-(5-phospho-D-ribosyl)imidazole + H(+) = 5-amino-1-(5-phospho-D-ribosyl)imidazole-4-carboxylate [RHEA:13193]

Sub-pathway: 5-amino-1-(5-phospho-D-ribosyl)imidazole-4-carboxamide from 5-amino-1-(5-phospho-D-ribosyl)imidazole-4-carboxylate
Step 1 of 2: phosphoribosylaminoimidazolesuccinocarboxamide synthase (EC 6.3.2.6). Genes: purC (HR45_14355, A0A094JC48)
  5-amino-1-(5-phospho-D-ribosyl)imidazole-4-carboxylate + L-aspartate + ATP = (2S)-2-[5-amino-1-(5-phospho-beta-D-ribosyl)imidazole-4-carboxamido]succinate + ADP + phosphate + 2 H(+) [RHEA:22628]
Step 2 of 2: adenylosuccinate lyase (EC 4.3.2.2). Genes: HR45_04240 (A0A094JFB0)
  (2S)-2-[5-amino-1-(5-phospho-beta-D-ribosyl)imidazole-4-carboxamido]succinate = 5-amino-1-(5-phospho-beta-D-ribosyl)imidazole-4-carboxamide + fumarate [RHEA:23920]
  N(6)-(1,2-dicarboxyethyl)-AMP = fumarate + AMP [RHEA:16853]

Sub-pathway: formate from 10-formyl-5,6,7,8-tetrahydrofolate
Step 1 of 1: formyltetrahydrofolate deformylase (EC 3.5.1.10). Genes: purU (HR45_12310, A0A094LPV7)
  (6R)-10-formyltetrahydrofolate + H2O = (6S)-5,6,7,8-tetrahydrofolate + formate + H(+) [RHEA:19833]
